Pathway: Caffeine metabolism - Lagenorhynchus albirostris (white-beaked dolphin)
KEGG pathway lalb00232
Organism: Lagenorhynchus albirostris (white-beaked dolphin) (Eukaryotes > Animals > Mammals > Artiodactyla)
Derived from the reference map by orthology, which does not show that the pathway is active here.
Class: Metabolism > Biosynthesis of other secondary metabolites

## Reactions
- Caffeine => 1,7-Dimethylxanthine. Caffeine + NADPH + Oxygen + H+ <=> 1,7-Dimethylxanthine + NADP+ + Formaldehyde + H2O (R07939, EC 1.14.14.1). Catalysed by cytochrome P450 family 1 subfamily A2: 132531970.
- 1-Methylxanthine => 1-Methyluric acid. 1-Methylxanthine + H2O + Oxygen <=> 1-Methyluric acid + Hydrogen peroxide (R07942, EC 1.17.3.2). Catalysed by xanthine dehydrogenase/oxidase: XDH (132531462).
- 1,3,7-Trimethyluric acid => 3,6,8-Trimethylallantoin. 1,3,7-Trimethyluric acid + Oxygen + 2 H2O <=> 3,6,8-Trimethylallantoin + CO2 + Hydrogen peroxide (R07981, EC 1.7.3.3). Catalysed by urate oxidase: 132515516.
- 1,7-Dimethylxanthine <=> 5-Acetylamino-6-formylamino-3-methyluracil (R07940, EC 2.3.1.5). Catalysed by arylamine N-acetyltransferase: 132512574.
- 1,7-Dimethylxanthine <=> 1-Methylxanthine (R07943, EC 1.14.14.1). Catalysed by cytochrome P450 family 1 subfamily A2: 132531970.
- 1,7-Dimethylxanthine <=> 1,7-Dimethyluric acid (R07945, EC 1.14.14.1). Catalysed by cytochrome P450 family 1 subfamily A2: 132531970.
- 1,7-Dimethylxanthine => 1,7-Dimethyluric acid. 1,7-Dimethylxanthine + Oxygen + H2O <=> 1,7-Dimethyluric acid + Hydrogen peroxide (R07977, EC 1.17.3.2). Catalysed by xanthine dehydrogenase/oxidase: XDH.
- Theobromine => 3,7-Dimethyluric acid. Theobromine + H2O + Oxygen <=> 3,7-Dimethyluric acid + Hydrogen peroxide (R07978, EC 1.17.3.2). Catalysed by xanthine dehydrogenase/oxidase: XDH.
- 7-Methylxanthine => 7-Methyluric acid. 7-Methylxanthine + Oxygen + H2O <=> 7-Methyluric acid + Hydrogen peroxide (R07979, EC 1.17.3.2). Catalysed by xanthine dehydrogenase/oxidase: XDH.
